Organism: Desulfoscipio gibsoniae DSM 7213. Proteins placed by automatic annotation (unreviewed entries).

Sub-pathway: isopentenyl diphosphate from 1-deoxy-D-xylulose 5-phosphate
Step 1 of 6: 1-deoxy-D-xylulose-5-phosphate reductoisomerase (EC 1.1.1.267). Genes: dxr (Desgi_1835, R4KDM5)
  2-C-methyl-D-erythritol 4-phosphate + NADP(+) = 1-deoxy-D-xylulose 5-phosphate + NADPH + H(+) [RHEA:13717]
Step 2 of 6: 2-C-methyl-D-erythritol 4-phosphate cytidylyltransferase (EC 2.7.7.60). Genes: ispD (Desgi_0334, R4KE22)
  2-C-methyl-D-erythritol 4-phosphate + CTP + H(+) = 4-CDP-2-C-methyl-D-erythritol + diphosphate [RHEA:13429]
Step 3 of 6: 4-(cytidine 5'-diphospho)-2-C-methyl-D-erythritol kinase (EC 2.7.1.148). Genes: ispE (Desgi_0118, R4K979)
  4-CDP-2-C-methyl-D-erythritol + ATP = 4-CDP-2-C-methyl-D-erythritol 2-phosphate + ADP + H(+) [RHEA:18437]
Step 4 of 6: 2-C-methyl-D-erythritol 2,4-cyclodiphosphate synthase (EC 4.6.1.12). Genes: ispF (Desgi_0335, R4K9S7)
  4-CDP-2-C-methyl-D-erythritol 2-phosphate = 2-C-methyl-D-erythritol 2,4-cyclic diphosphate + CMP [RHEA:23864]
Step 5 of 6: (E)-4-hydroxy-3-methylbut-2-enyl-diphosphate synthase (flavodoxin) (EC 1.17.7.3). Genes: ispG (Desgi_1838, R4KNS8)
  (2E)-4-hydroxy-3-methylbut-2-enyl diphosphate + oxidized [flavodoxin] + H2O + 2 H(+) = 2-C-methyl-D-erythritol 2,4-cyclic diphosphate + reduced [flavodoxin] [RHEA:43604]
Step 6 of 6: 4-hydroxy-3-methylbut-2-enyl diphosphate reductase (EC 1.17.7.4). Genes: ispH (Desgi_2542, R4KFJ5)
  dimethylallyl diphosphate + 2 oxidized [2Fe-2S]-[ferredoxin] + H2O = (2E)-4-hydroxy-3-methylbut-2-enyl diphosphate + 2 reduced [2Fe-2S]-[ferredoxin] + 2 H(+) [RHEA:24825]
  isopentenyl diphosphate + 2 oxidized [2Fe-2S]-[ferredoxin] + H2O = (2E)-4-hydroxy-3-methylbut-2-enyl diphosphate + 2 reduced [2Fe-2S]-[ferredoxin] + 2 H(+) [RHEA:24488]

Pathway: isopentenyl diphosphate biosynthesis via DXP pathway (isoprenoid biosynthesis) in Desulfoscipio gibsoniae DSM 7213.
